L-tryptophan degradation via kynurenine pathway in Talaromyces pinophilus

Class: Amino-acid degradation. Proteins placed by automatic annotation (unreviewed entries).

Sub-pathway: L-kynurenine from L-tryptophan
Step 2 of 2: arylformamidase (EC 3.5.1.9). Genes: TCE0_042f14463 (A0A6V8HNW4)
  N-formyl-L-kynurenine + H2O = L-kynurenine + formate + H(+) [RHEA:13009]
